# Aminoacyl-tRNA biosynthesis - Niallia sp. Man26
KEGG pathway nil00970
Organism: Niallia sp. Man26 (Prokaryotes > Bacteria > Bacilli > Niallia)
Projected from a reference pathway through KEGG orthologs, so not all of it need apply to this organism.
Only part of this genome's gene assignments is listed here.
Class: Genetic Information Processing > Translation

Reactions
L-Tyrosine => L-Tyrosyl-tRNA(Tyr). ATP + L-Tyrosine + tRNA(Tyr) <=> AMP + Diphosphate + L-Tyrosyl-tRNA(Tyr) (R02918, EC 6.1.1.1). Catalysed by tyrosyl-tRNA synthetase: tyrS (L8T27_014955), tyrS (L8T27_023910).
L-Alanine => L-Alanyl-tRNA. ATP + L-Alanine + tRNA(Ala) <=> AMP + Diphosphate + L-Alanyl-tRNA (R03038, EC 6.1.1.7). Catalysed by alanyl-tRNA synthetase: alaS (L8T27_013875).
L-Arginine => L-Arginyl-tRNA(Arg). ATP + L-Arginine + tRNA(Arg) <=> AMP + Diphosphate + L-Arginyl-tRNA(Arg) (R03646, EC 6.1.1.19). Catalysed by arginyl-tRNA synthetase: argS (L8T27_018355), argS (L8T27_019520).
L-Asparagine => L-Asparaginyl-tRNA(Asn). ATP + L-Asparagine + tRNA(Asn) <=> AMP + Diphosphate + L-Asparaginyl-tRNA(Asn) (R03648, EC 6.1.1.22). Catalysed by asparaginyl-tRNA synthetase: asnS (L8T27_012340).
L-Asparaginyl-tRNA(Asn) => L-Aspartyl-tRNA(Asn). L-Asparaginyl-tRNA(Asn) + L-Glutamate + Orthophosphate + ADP <=> L-Aspartyl-tRNA(Asn) + L-Glutamine + ATP + H2O (R04212, EC 6.3.5.6). Catalysed by aspartyl-tRNA(Asn)/glutamyl-tRNA(Gln) amidotransferase subunit A: gatA (L8T27_002120); aspartyl-tRNA(Asn)/glutamyl-tRNA(Gln) amidotransferase subunit B: gatB (L8T27_002125); aspartyl-tRNA(Asn)/glutamyl-tRNA(Gln) amidotransferase subunit C: gatC (L8T27_002115).
L-Cysteine => L-Cysteinyl-tRNA(Cys). ATP + L-Cysteine + tRNA(Cys) <=> AMP + Diphosphate + L-Cysteinyl-tRNA(Cys) (R03650, EC 6.1.1.16). Catalysed by cysteinyl-tRNA synthetase: cysS (L8T27_000600).
L-Glutamate => L-Glutamyl-tRNA(Gln). ATP + L-Glutamate + tRNA(Gln) <=> AMP + Diphosphate + L-Glutamyl-tRNA(Gln) (R03651, EC 6.1.1.24). Catalysed by nondiscriminating glutamyl-tRNA synthetase: gltX (L8T27_000590).
Glutaminyl-tRNA => L-Glutamyl-tRNA(Gln). Glutaminyl-tRNA + L-Glutamate + Orthophosphate + ADP <=> L-Glutamyl-tRNA(Gln) + L-Glutamine + ATP + H2O (R03905, EC 6.3.5.7). Catalysed by aspartyl-tRNA(Asn)/glutamyl-tRNA(Gln) amidotransferase subunit A: gatA; aspartyl-tRNA(Asn)/glutamyl-tRNA(Gln) amidotransferase subunit B: gatB; aspartyl-tRNA(Asn)/glutamyl-tRNA(Gln) amidotransferase subunit C: gatC.
Glycine => Glycyl-tRNA(Gly). ATP + Glycine + tRNA(Gly) <=> AMP + Diphosphate + Glycyl-tRNA(Gly) (R03654, EC 6.1.1.14). Catalysed by glycyl-tRNA synthetase alpha chain: glyQ (L8T27_013515); glycyl-tRNA synthetase beta chain: glyS (L8T27_013510).
L-Histidine => L-Histidyl-tRNA(His). ATP + L-Histidine + tRNA(His) <=> AMP + Diphosphate + L-Histidyl-tRNA(His) (R03655, EC 6.1.1.21). Catalysed by histidyl-tRNA synthetase: hisS (L8T27_013970).
L-Isoleucine => L-Isoleucyl-tRNA(Ile). ATP + L-Isoleucine + tRNA(Ile) <=> AMP + Diphosphate + L-Isoleucyl-tRNA(Ile) (R03656, EC 6.1.1.5). Catalysed by isoleucyl-tRNA synthetase: ileS (L8T27_001130), ileS (L8T27_006740).
L-Leucine => L-Leucyl-tRNA. ATP + L-Leucine + tRNA(Leu) <=> AMP + Diphosphate + L-Leucyl-tRNA (R03657, EC 6.1.1.4). Catalysed by leucyl-tRNA synthetase: leuS (L8T27_015130).
L-Lysine => L-Lysyl-tRNA. ATP + L-Lysine + tRNA(Lys) <=> AMP + Diphosphate + L-Lysyl-tRNA (R03658, EC 6.1.1.6). Catalysed by lysyl-tRNA synthetase, class II: lysS (L8T27_000470).
L-Methionine => L-Methionyl-tRNA. ATP + L-Methionine + tRNA(Met) <=> AMP + Diphosphate + L-Methionyl-tRNA (R03659, EC 6.1.1.10). Catalysed by methionyl-tRNA synthetase: metG (L8T27_000240), metG (L8T27_004995).
L-Methionyl-tRNA + 10-Formyltetrahydrofolate <=> Tetrahydrofolate + N-Formylmethionyl-tRNA (R03940, EC 2.1.2.9). Catalysed by methionyl-tRNA formyltransferase: fmt (L8T27_006855).
L-Phenylalanine => L-Phenylalanyl-tRNA(Phe). ATP + L-Phenylalanine + tRNA(Phe) <=> AMP + Diphosphate + L-Phenylalanyl-tRNA(Phe) (R03660, EC 6.1.1.20). Catalysed by phenylalanyl-tRNA synthetase alpha chain: pheS (L8T27_014590); phenylalanyl-tRNA synthetase beta chain: pheT (L8T27_014585).
L-Serine => L-Seryl-tRNA(Ser). ATP + L-Serine + tRNA(Ser) <=> AMP + Diphosphate + L-Seryl-tRNA(Ser) (R03662, EC 6.1.1.11). Catalysed by seryl-tRNA synthetase: serS (L8T27_000090).
L-Threonine => L-Threonyl-tRNA(Thr). ATP + L-Threonine + tRNA(Thr) <=> AMP + Diphosphate + L-Threonyl-tRNA(Thr) (R03663, EC 6.1.1.3). Catalysed by threonyl-tRNA synthetase: thrS (L8T27_005575), thrS (L8T27_014655).
L-Aspartate => L-Aspartyl-tRNA(Asp). tRNA(Asp) + L-Aspartate + ATP <=> L-Aspartyl-tRNA(Asp) + Diphosphate + AMP (R05577, EC 6.1.1.12). Catalysed by aspartyl-tRNA synthetase: aspS (L8T27_013965).
L-Glutamate => L-Glutamyl-tRNA(Glu). tRNA(Glu) + L-Glutamate + ATP <=> L-Glutamyl-tRNA(Glu) + Diphosphate + AMP (R05578, EC 6.1.1.24). Catalysed by nondiscriminating glutamyl-tRNA synthetase: gltX.
L-Serine => L-Seryl-tRNA(Sec). ATP + L-Serine + tRNA(Sec) <=> AMP + Diphosphate + L-Seryl-tRNA(Sec) (R08218, EC 6.1.1.11). Catalysed by seryl-tRNA synthetase: serS.

Other genes on the map
L8T27_003240: tRNA-Gln [K14223]
L8T27_003230: tRNA-Trp [K14235]
